EMBL GEMs Bosea vaviloviae SD260: Transport, Outer Membrane
Organism: Bosea vaviloviae SD260
23 reactions and 6 genes.
The model file names no subsystems; reactions are grouped by the subsystem or pathway that their identifiers have in BiGG, VMH, KEGG or MetaCyc, so a group may be only a fragment of its pathway.

reaction | equation | compartment | EC | gene rule | PMID
2DHGLCNtex: Ketogluconate transport via diffusion  extracellular to periplasm | 2-Dehydro-D-gluconate [extracellular space] <=> 2-Dehydro-D-gluconate [periplasm] | several | - | - | -
3MBtex: 3-methylbutanoic acid transport via diffusion (extracellular to periplasm) | 3-Methylbutanoic acid [extracellular space] <=> 3-Methylbutanoic acid [periplasm] | several | - | WP_054208552.1 | -
4HBZtex: 4-Hydroxybenzoate transport (extracellular) | 4-Hydroxybenzoate [extracellular space] <=> 4-Hydroxybenzoate [periplasm] | several | - | WP_054208552.1 | -
BZtex: Benzoate transport via diffusion (extracellular to periplasm) | Benzoate [extracellular space] <=> Benzoate [periplasm] | several | - | WP_054208552.1 | -
CRO4tex: Cromate transport via diffusion (extracellular to periplasm) | Chromate [extracellular space] <=> Chromate [periplasm] | several | - | WP_054208552.1 | -
DDCAtexi: Fatty acid (dodecanoate) transport via facilitated irreversible diffusion (extracellular to periplasm) | Dodecanoate (n-C12:0) [extracellular space] => Dodecanoate (n-C12:0) [periplasm] | several | - | WP_082365141.1 | -
GUAtex: Guanine transport via diffusion (extracellular to periplasm) | Guanine [extracellular space] <=> Guanine [periplasm] | several | - | WP_054208552.1 | -
HDCAtexi: Hexadecanoate transport via facilitated irreversible diffusion (extracellular to periplasm) | Hexadecanoate (n-C16:0) [extracellular space] => Hexadecanoate (n-C16:0) [periplasm] | several | - | WP_082365141.1 | -
HDCEAtexi: Hexadecenoate transport via facilitated irreversible diffusion (extracellular to periplasm) | Hexadecenoate (n-C16:1) [extracellular space] => Hexadecenoate (n-C16:1) [periplasm] | several | - | WP_082365141.1 | -
HPAtex: 4-hydroxyphenylacetate transport via diffusion (extracellular to periplasm) | 4-Hydroxyphenylacetate [extracellular space] <=> 4-Hydroxyphenylacetate [periplasm] | several | - | WP_054207509.1 | -
K2L4Atex: KDO(2)-lipid IV A transport via vector (periplasm to extracellular) | KDO(2)-lipid IV(A) [periplasm] => KDO(2)-lipid IV(A) [extracellular space] | several | - | - | -
OCDCAtexi: Octadecanoate transport via facilitated irreversible diffusion (extracellular to periplasm) | Octadecanoate (n-C18:0) [extracellular space] => Octadecanoate (n-C18:0) [periplasm] | several | - | WP_082365141.1 | -
OCDCEAtexi: Octadecenoate (n-C18:1) transport via facilitated irreversible diffusion (extracellular to periplasm) | Octadecenoate (n-C18:1) [extracellular space] => Octadecenoate (n-C18:1) [periplasm] | several | - | WP_082365141.1 | -
OXFOtex: Oxalate:Formate antiporter (extracellular to periplasm) | Oxalate [extracellular space] <=> Oxalate [periplasm] | several | - | WP_054208552.1 | -
SALCHS4FEtonex: Salmochelin S4 Fe III transport via ton system extracellular | H+ [periplasm] + Salmochelin-S4-Fe-III [extracellular space] => H+ [cytosol] + Salmochelin-S4-Fe-III [periplasm] | several | - | - | -
TOLtex: Toluene  outer membrane porin transport | Toluene [extracellular space] <=> Toluene [periplasm] | several | - | WP_054208552.1 | -
TTDCAtexi: Tetradecanoate transport via facilitated irreversible diffusion (extracellular to periplasm) | Tetradecanoate (n-C14:0) [extracellular space] => Tetradecanoate (n-C14:0) [periplasm] | several | - | WP_082365141.1 | -
TTDCEAtexi: Tetradecenoate transport via facilitated irreversible diffusion (extracellular to periplasm) | Tetradecenoate (n-C14:1) [extracellular space] => Tetradecenoate (n-C14:1) [periplasm] | several | - | WP_082365141.1 | -
URItex: Uridine transport via diffusion (extracellular to periplasm) | Uridine [extracellular space] <=> Uridine [periplasm] | several | - | - | -
NOVBCNtex: Novobiocin transport via diffusion (extracellular to periplasm) | Novobiocin [extracellular space] <=> Novobiocin [periplasm] | several | - | none (spontaneous) | -
NOVBCNtpp: Novobiocin transport via TolC system | H+ [periplasm] + Novobiocin [periplasm] => H+ [cytosol] + Novobiocin [extracellular space] | several | - | WP_054211993.1 and WP_054211994.1 and WP_082365483.1 | -
RFAMPtex: Rifampin transport via diffusion (extracellular to periplasm) | Rifampin [extracellular space] <=> Rifampin [periplasm] | several | - | none (spontaneous) | -
RFAMPtpp: Rifampin transport via TolC system | H+ [periplasm] + Rifampin [periplasm] => H+ [cytosol] + Rifampin [extracellular space] | several | - | WP_054211993.1 and WP_054211994.1 and WP_082365483.1 | -

Genes: WP_054208552.1, WP_082365141.1, WP_054207509.1, WP_054211993.1, WP_054211994.1, WP_082365483.1